# Phosphotransferase system (PTS) - Pelosinus sp. UFO1
KEGG pathway puf02060
Organism: Pelosinus sp. UFO1 (Prokaryotes > Bacteria > other Bacillota > Pelosinus)
Projected from a reference pathway through KEGG orthologs, so not all of it need apply to this organism.
Class: Environmental Information Processing > Membrane transport

The phosphoenolpyruvate (PEP)-dependent phosphotransferase system (PTS) is a major mechanism used by bacteria for uptake of carbohydrates, particularly hexoses, hexitols, and disaccharides, where the source of energy is from PEP. The PTS consists of two general components, enzyme I (EI) and histidine phosphocarrier protein (HPr), and of membrane-bound sugar specific permeases (enzymes II). Each enzyme II (EII) complex consists of one or two hydrophobic integral membrane domains (domains C and D) and two hydrophilic domains (domains A and B). EII complexes may exist as distinct proteins or as a single multidomain protein. The PTS catalyzes the uptake of carbohydrates and their conversion into their respective phosphoesters during transport. There are four successive phosphoryl transfers in the PTS. Initial autophosphorylation of EI, using PEP as a substrate, is followed by transfer of the phosphoryl group from EI to HPr. EIIA catalyzes the self-phosphoryl transfer from HPr after which the phosphoryl group is transferred to histidine or cysteine residues of EIIB. The sugar is transported through the membrane-bound EIIC and is phosphorylated by the appropriate sugar-specific EIIB.

Interactions and regulation (reference wiring, genes placed by orthology)
- UFO1_1081 [ptsI] activates UFO1_0521 [ptsH]/UFO1_1080 [ptsH]/UFO1_3928 [ptsH] by phosphorylation.
- UFO1_0521 [ptsH]/UFO1_1080 [ptsH]/UFO1_3928 [ptsH] activates UFO1_3316 [crr], UFO1_3320 [nagE], the complex of UFO1_1295 [celB]/UFO1_4764 [celB]/UFO1_4769 [celB] + UFO1_1294 [celA]/UFO1_4765 [celA]/UFO1_4770 [celA] + UFO1_1296 [celC] group (UFO1_1296 [celC], UFO1_3154 [celC], UFO1_4766 [celC], UFO1_4771 [celC]), UFO1_0938 [mtlA]/UFO1_0940 [mtlA], the complex of UFO1_0313 [manZ]/UFO1_1079 [manZ]/UFO1_3346 [manZ] + UFO1_0312 [manY]/UFO1_1078 [manY]/UFO1_3347 [manY] + UFO1_0310 [manXa] group (UFO1_0310 [manXa], UFO1_1076 [manXa], UFO1_3349 [manXa], UFO1_3344 [manX], UFO1_3348 [manX]), UFO1_3949 [agaF], the complex of UFO1_3952 [agaB] + UFO1_3949 [agaF] + UFO1_3950 [agaD] + UFO1_3951 [agaC], the complex of UFO1_3498 [srlE] + UFO1_3497 [srlB] + UFO1_3499 [srlA], the complex of UFO1_0361 [gatB]/UFO1_3937 [gatB]/UFO1_4504 [gatB] + UFO1_0362 [gatC] group (UFO1_0362 [gatC], UFO1_0828 [gatC], UFO1_3936 [gatC], UFO1_4505 [gatC]) + UFO1_0359 [gatA]/UFO1_3938 [gatA]/UFO1_4503 [gatA], the complex of UFO1_0721 [ulaA] group (UFO1_0721 [ulaA], UFO1_0774 [ulaA], UFO1_0871 [ulaA], UFO1_1785 [ulaA]) + UFO1_0773 [ulaC]/UFO1_0869 [ulaC] + UFO1_0720 [ulaB] group (UFO1_0720 [ulaB], UFO1_0775 [ulaB], UFO1_0870 [ulaB], UFO1_1784 [ulaB]), the complex of UFO1_0311 [dgaB] + UFO1_0312 [manY] and UFO1_3177 [ptsG] by phosphorylation.
- UFO1_3316 [crr] is linked to D-Glucose 6-phosphate (relation type not given).
- The complex of UFO1_0313 [manZ]/UFO1_1079 [manZ]/UFO1_3346 [manZ] + UFO1_0312 [manY]/UFO1_1078 [manY]/UFO1_3347 [manY] + UFO1_0310 [manXa] group is linked to D-Mannose 6-phosphate (relation type not given).
- UFO1_3177 [ptsG] is linked to D-Glucose 6-phosphate (relation type not given).
- UFO1_3320 [nagE] is linked to N-Acetyl-D-glucosamine 6-phosphate (relation type not given).
- UFO1_3316 [crr] is linked to Maltose 6'-phosphate/D-Glucose 6-phosphate (relation type not given).
- UFO1_3316 [crr] is linked to Arbutin 6-phosphate/Salicin 6-phosphate/6-Phospho-beta-D-glucosyl-(1,4)-D-glucose (relation type not given).
- The complex of UFO1_3952 [agaB] + UFO1_3949 [agaF] + UFO1_3950 [agaD] + UFO1_3951 [agaC] is linked to D-Galactosamine 6-phosphate (relation type not given).
- UFO1_3949 [agaF] is linked to N-Acetyl-D-galactosamine 6-phosphate (relation type not given).
- UFO1_3316 [crr] is linked to N-Acetylmuramic acid 6-phosphate (relation type not given).
- UFO1_3316 [crr] is linked to alpha,alpha'-Trehalose 6-phosphate (relation type not given).
- The complex of UFO1_0311 [dgaB] + UFO1_0312 [manY] is linked to D-Glucosaminate-6-phosphate (relation type not given).
- The complex of UFO1_0361 [gatB]/UFO1_3937 [gatB]/UFO1_4504 [gatB] + UFO1_0362 [gatC] group + UFO1_0359 [gatA]/UFO1_3938 [gatA]/UFO1_4503 [gatA] is linked to Galactitol 1-phosphate (relation type not given).
- The complex of UFO1_3498 [srlE] + UFO1_3497 [srlB] + UFO1_3499 [srlA] is linked to Sorbitol 6-phosphate (relation type not given).
- UFO1_0938 [mtlA]/UFO1_0940 [mtlA] is linked to D-Mannitol 1-phosphate (relation type not given).
- The complex of UFO1_0721 [ulaA] group + UFO1_0773 [ulaC]/UFO1_0869 [ulaC] + UFO1_0720 [ulaB] group is linked to L-Ascorbate 6-phosphate (relation type not given).
- The complex of UFO1_1295 [celB]/UFO1_4764 [celB]/UFO1_4769 [celB] + UFO1_1294 [celA]/UFO1_4765 [celA]/UFO1_4770 [celA] + UFO1_1296 [celC] group is linked to N,N'-Diacetylchitobiose 6'-phosphate/6-Phospho-beta-D-glucosyl-(1,4)-D-glucose (relation type not given).
- UFO1_0521 [ptsH]/UFO1_1080 [ptsH]/UFO1_3928 [ptsH] activates UFO1_0261 [fruA] group (UFO1_0261 [fruA], UFO1_4294 [fruA], UFO1_0260 [fruAb], UFO1_3332 [fruAb], UFO1_0258 [fruB], UFO1_1053 [fruB], UFO1_3333 [fruB]) by phosphorylation.
- D-Glucose is linked to UFO1_3316 [crr] (relation type not given).
- D-Mannose is linked to the complex of UFO1_0313 [manZ]/UFO1_1079 [manZ]/UFO1_3346 [manZ] + UFO1_0312 [manY]/UFO1_1078 [manY]/UFO1_3347 [manY] + UFO1_0310 [manXa] group (relation type not given).
- UFO1_0941 [fruK]/UFO1_4292 [fruK] is linked to beta-D-Fructose 1,6-bisphosphate (relation type not given).
- N-Acetyl-D-glucosamine is linked to UFO1_3320 [nagE] (relation type not given).
- Maltose/D-Glucose is linked to UFO1_3316 [crr] (relation type not given).
- D-Glucose/D-Glucoside is linked to UFO1_3177 [ptsG] (relation type not given).
- Arbutin/Salicin/Cellobiose is linked to UFO1_3316 [crr] (relation type not given).
- N-Acetyl-D-galactosamine is linked to UFO1_3949 [agaF] (relation type not given).
- D-Galactosamine is linked to the complex of UFO1_3952 [agaB] + UFO1_3949 [agaF] + UFO1_3950 [agaD] + UFO1_3951 [agaC] (relation type not given).
- Nitrogen is linked to UFO1_4293 [ptsN] (relation type not given).
- alpha,alpha-Trehalose is linked to UFO1_3316 [crr] (relation type not given).
- N-Acetylmuramate is linked to UFO1_3316 [crr] (relation type not given).
- D-Sorbitol is linked to the complex of UFO1_3498 [srlE] + UFO1_3497 [srlB] + UFO1_3499 [srlA] (relation type not given).
- Galactitol is linked to the complex of UFO1_0361 [gatB]/UFO1_3937 [gatB]/UFO1_4504 [gatB] + UFO1_0362 [gatC] group + UFO1_0359 [gatA]/UFO1_3938 [gatA]/UFO1_4503 [gatA] (relation type not given).
- 2-Amino-2-deoxy-D-gluconate is linked to the complex of UFO1_0311 [dgaB] + UFO1_0312 [manY] (relation type not given).
- Mannitol is linked to UFO1_0938 [mtlA]/UFO1_0940 [mtlA] (relation type not given).
- Ascorbate is linked to the complex of UFO1_0721 [ulaA] group + UFO1_0773 [ulaC]/UFO1_0869 [ulaC] + UFO1_0720 [ulaB] group (relation type not given).
- Cellobiose/Chitobiose is linked to the complex of UFO1_1295 [celB]/UFO1_4764 [celB]/UFO1_4769 [celB] + UFO1_1294 [celA]/UFO1_4765 [celA]/UFO1_4770 [celA] + UFO1_1296 [celC] group (relation type not given).

Genes
- UFO1_1081: phosphoenolpyruvate-protein phosphotransferase [K08483; EC 2.7.3.9]
- UFO1_0521: Phosphotransferase system, phosphocarrier protein HPr [K02784]
- UFO1_1080: Phosphotransferase system, phosphocarrier protein HPr [K02784]
- UFO1_3928: Phosphotransferase system, phosphocarrier protein HPr [K02784]
- UFO1_3177: PTS system, glucose-specific IIBC subunit [K20118; EC 2.7.1.199]
- UFO1_3316: PTS system, glucose subfamily, IIA subunit [K02777; EC 2.7.1.-]
- UFO1_3320: PTS system, N-acetylglucosamine-specific IIBC subunit [K02804; EC 2.7.1.193]
- UFO1_3579: PTS system, alpha-glucoside-specific IIBC subunit [K02750; EC 2.7.1.208, 2.7.1.-]
- UFO1_0938: PTS system, mannitol-specific IIC subunit [K02800; EC 2.7.1.197]
- UFO1_0940: PTS system, mannitol-specific IIC subunit [K02800; EC 2.7.1.197]
- UFO1_1296: phosphotransferase system PTS lactose/cellobiose-specific IIA subunit [K02759; EC 2.7.1.196, 2.7.1.205]
- UFO1_3154: phosphotransferase system PTS lactose/cellobiose-specific IIA subunit [K02759; EC 2.7.1.196, 2.7.1.205]
- UFO1_4766: phosphotransferase system PTS lactose/cellobiose-specific IIA subunit [K02759; EC 2.7.1.196, 2.7.1.205]
- UFO1_4771: phosphotransferase system PTS lactose/cellobiose-specific IIA subunit [K02759; EC 2.7.1.196, 2.7.1.205]
- UFO1_1294: PTS system, lactose/cellobiose family IIB subunit [K02760; EC 2.7.1.196, 2.7.1.205]
- UFO1_4765: phosphotransferase system lactose/cellobiose-specific IIB subunit [K02760; EC 2.7.1.196, 2.7.1.205]
- UFO1_4770: phosphotransferase system lactose/cellobiose-specific IIB subunit [K02760; EC 2.7.1.196, 2.7.1.205]
- UFO1_1295: PTS system, lactose/cellobiose family IIC subunit [K02761]
- UFO1_4764: PTS system, cellobiose-specific IIC subunit [K02761]
- UFO1_4769: PTS system, lactose/cellobiose family IIC subunit [K02761]
- UFO1_0310: PTS system fructose subfamily IIA component [K02793; EC 2.7.1.191]
- UFO1_1076: PTS system, mannose/fructose/sorbose family, IIA subunit [K02793; EC 2.7.1.191]
- UFO1_3349: PTS system, mannose/fructose/sorbose family, IIA subunit [K02793; EC 2.7.1.191]
- UFO1_3344: PTS system, mannose/fructose/sorbose family, IIB subunit [K02794; EC 2.7.1.191]
- UFO1_3348: PTS system, mannose/fructose/sorbose family, IIB subunit [K02794; EC 2.7.1.191]
- UFO1_0312: phosphotransferase system PTS sorbose-specific IIC subunit [K02795, K17466]
- UFO1_1078: phosphotransferase system PTS sorbose-specific IIC subunit [K02795]
- UFO1_3347: PTS system, mannose/fructose/sorbose family, IIC subunit [K02795]
- UFO1_0313: PTS system mannose/fructose/sorbose family IID component [K02796]
- UFO1_1079: PTS system, mannose/fructose/sorbose family, IID subunit [K02796]
- UFO1_3346: PTS system, mannose/fructose/sorbose family, IID subunit [K02796]
- UFO1_3949: PTS system fructose subfamily IIA component [K02744; EC 2.7.1.-]
- UFO1_3952: PTS system, mannose/fructose/sorbose family, IIB subunit [K10984; EC 2.7.1.-]
- UFO1_3951: phosphotransferase system PTS sorbose-specific IIC subunit [K10985]
- UFO1_3950: PTS system, mannose/fructose/sorbose family, IID subunit [K10986]
- UFO1_0311: Protein-N(pi)-phosphohistidine--sugar phosphotransferase [K17465; EC 2.7.1.203]
- UFO1_3497: PTS system glucitol/sorbitol-specific IIA component [K02781; EC 2.7.1.198]
- UFO1_3498: PTS system, glucitol/sorbitol-specific, IIBC subunit [K02782; EC 2.7.1.198]
- UFO1_3499: PTS system, glucitol/sorbitol-specific, IIC subunit [K02783]
- UFO1_0359: putative PTS IIA-like nitrogen-regulatory protein PtsN [K02773; EC 2.7.1.200]
- UFO1_3938: putative PTS IIA-like nitrogen-regulatory protein PtsN [K02773; EC 2.7.1.200]
- UFO1_4503: putative PTS IIA-like nitrogen-regulatory protein PtsN [K02773; EC 2.7.1.200]
- UFO1_0361: phosphotransferase system lactose/cellobiose-specific IIB subunit [K02774; EC 2.7.1.200]
- UFO1_3937: phosphotransferase system lactose/cellobiose-specific IIB subunit [K02774; EC 2.7.1.200]
- UFO1_4504: phosphotransferase system lactose/cellobiose-specific IIB subunit [K02774; EC 2.7.1.200]
- UFO1_0362: PTS system Galactitol-specific IIC component [K02775]
- UFO1_0828: PTS system Galactitol-specific IIC component [K02775]
- UFO1_3936: PTS system, galactitol-specific IIC subunit [K02775]
- UFO1_4505: PTS system Galactitol-specific IIC component [K02775]
- UFO1_0773: putative PTS IIA-like nitrogen-regulatory protein PtsN [K02821; EC 2.7.1.194]
- UFO1_0869: putative PTS IIA-like nitrogen-regulatory protein PtsN [K02821; EC 2.7.1.194]
- UFO1_0720: phosphotransferase system lactose/cellobiose-specific IIB subunit [K02822; EC 2.7.1.194]
- UFO1_0775: phosphotransferase system lactose/cellobiose-specific IIB subunit [K02822; EC 2.7.1.194]
- UFO1_0870: phosphotransferase system lactose/cellobiose-specific IIB subunit [K02822; EC 2.7.1.194]
- UFO1_1784: phosphotransferase system lactose/cellobiose-specific IIB subunit [K02822; EC 2.7.1.194]
- UFO1_0721: PTS system Galactitol-specific IIC component [K03475]
- UFO1_0774: PTS system Galactitol-specific IIC component [K03475]
- UFO1_0871: PTS system Galactitol-specific IIC component [K03475]
- UFO1_1785: PTS system Galactitol-specific IIC component [K03475]
- UFO1_0261: PTS system, fructose subfamily, IIC subunit [K02770; EC 2.7.1.202]
- UFO1_4294: PTS system, fructose subfamily, IIC subunit [K02770; EC 2.7.1.202]
- UFO1_0260: PTS system, fructose-specific, IIB subunnit [K02769; EC 2.7.1.202]
- UFO1_3332: PTS system, fructose-specific, IIB subunnit [K02769; EC 2.7.1.202]
- UFO1_0258: putative PTS IIA-like nitrogen-regulatory protein PtsN [K02768; EC 2.7.1.202]
- UFO1_1053: putative PTS IIA-like nitrogen-regulatory protein PtsN [K02768; EC 2.7.1.202]
- UFO1_3333: putative PTS IIA-like nitrogen-regulatory protein PtsN [K02768; EC 2.7.1.202]
- UFO1_0941: 1-phosphofructokinase [K00882; EC 2.7.1.56]
- UFO1_4292: 1-phosphofructokinase [K00882; EC 2.7.1.56]
- UFO1_4293: putative PTS IIA-like nitrogen-regulatory protein PtsN [K02806; EC 2.7.1.-]

Compounds on the reference map, across all species
Pyruvate; D-Glucose; Ascorbate; Phosphoenolpyruvate; Sucrose; D-Glucose 6-phosphate; D-Fructose; D-Galactose; N-Acetyl-D-glucosamine; D-Mannose; Cellobiose; Maltose; Lactose; D-Mannose 6-phosphate; D-Glucosamine; D-Glucosamine 6-phosphate; D-Fructose 1,6-bisphosphate; N-Acetyl-D-glucosamine 6-phosphate; Mannitol; D-Mannitol 1-phosphate; alpha,alpha'-Trehalose 6-phosphate; Nitrogen; D-Sorbitol; alpha,alpha-Trehalose; D-Fructose 1-phosphate; Sorbitol 6-phosphate; D-Galactose 6-phosphate; N-Acetyl-D-galactosamine; Salicin; Sorbose; Chitobiose; Galactitol; D-Glucoside; D-Galactosamine; N-Acetylmuramate; Sorbose 1-phosphate; Maltose 6'-phosphate; 2-Amino-2-deoxy-D-gluconate; 6-Phospho-beta-D-glucosyl-(1,4)-D-glucose; Lactose 6'-phosphate; Arbutin; Arbutin 6-phosphate; Salicin 6-phosphate; Galactitol 1-phosphate; N-Acetyl-D-galactosamine 6-phosphate; D-Galactosamine 6-phosphate; 2-O-(alpha-D-Mannosyl)-D-glycerate; L-Ascorbate 6-phosphate; Fructoselysine; Fructoselysine 6-phosphate; Sucrose 6-phosphate; N-Acetylmuramic acid 6-phosphate; 2-O-(6-Phospho-alpha-mannosyl)-D-glycerate; D-Glucosaminate-6-phosphate; Glucoselysine; Glucoselysine-6-phosphate; N,N'-Diacetylchitobiose 6'-phosphate

Related pathways
- Fructose and mannose metabolism
